trehalose degradation VI (periplasmic) in Corynebacterium pseudopelargi
Subsystem of Corynebacterium-Pseudopelargi (paromita98/RECONSTRUCTION-OF-GENOME-SCALE-METABOLIC-MODEL), a genome-scale metabolic model of Corynebacterium pseudopelargi. It holds 5 reactions and 1 gene.

1. alpha,alpha-Trehalose glucohydrolase (rxn00007_c0), EC 3.2.1.28
   H2O + TRHL -> 2 D-Glucose  (cytosol)
   Genes: NZ_CP033898_1_2269363_2267579

2. D-glucose 1-epimerase (rxn01171_c0), EC 5.1.3.3
   D-Glucose <-> beta-D-Glucose  (cytosol)

3. aldose-1-epimerase (rxn08582_c0), EC 5.1.3.3
   beta D-Galactose <-> Galactose  (cytosol)

4. R06103 (rxn15002_c0), EC 3.2.1.28
   H2O + TRHL -> 2 ALPHA-D-GLUCOSE  (cytosol)
   Genes: NZ_CP033898_1_2269363_2267579

5. Trehalase (rxn29921_c0), EC 3.2.1.28
   H2O + TRHL -> 2 beta-D-Glucose  (cytosol)
   Genes: NZ_CP033898_1_2269363_2267579